A6JHB2
Organism: Rattus norvegicus (translated from human by orthology)
Identifier: A6JHB2

Regulation collected from pathway and interaction resources:
E2f4 regulates transcription of A6JHB2 [HTRIdb; PMID 17531812]